Organism: Salipiger marinus. Proteins placed by automatic annotation (unreviewed entries).

Sub-pathway: biotin from 7,8-diaminononanoate
Step 2 of 2: biotin synthase (EC 2.8.1.6). Genes: bioB (SAMN04487993_100579, A0A1G8KU49)
  (4R,5S)-dethiobiotin + (sulfur carrier)-SH + 2 reduced [2Fe-2S]-[ferredoxin] + 2 S-adenosyl-L-methionine = (sulfur carrier)-H + biotin + 2 5'-deoxyadenosine + 2 L-methionine + 2 oxidized [2Fe-2S]-[ferredoxin] [RHEA:22060]

Pathway: biotin biosynthesis (cofactor biosynthesis) in Salipiger marinus.
